Organism: Oryza sativa Indica Group

Inferred computationally, by protein orthology, from the curated rice pathway; names of forms and residue numbers follow that pathway's proteins.

Steps in order:

1. Formation of Okazaki fragments
Processive complex → Processive complex:Okazaki fragment
Location: nucleoplasm
Catalysed by: DNA polymerase delta tetramer, DNA-directed DNA polymerase activity (EC 2.7.7.7)
Where:
  Processive complex = complex of DNA polymerase delta tetramer, RNA primer:DNA primer:origin duplex:PCNA homotrimer
  DNA polymerase delta tetramer = complex of BGIOSGA034372, BGIOSGA011533, BGIOSGA002167, BGIOSGA029425
  RNA primer:DNA primer:origin duplex:PCNA homotrimer = complex of RNA primer:origin duplex:DNA primer, PCNA homotrimer
  RNA primer:origin duplex:DNA primer = complex of DNA primer, RNA primer:origin duplex:DNA polymerase alpha:primase complex
  RNA primer:origin duplex:DNA polymerase alpha:primase complex = complex of RNA primer, origin of replication, DNA polymerase alpha:primase
  DNA polymerase alpha:primase = complex of BGIOSGA000426, BGIOSGA036396, BGIOSGA024439, Ghost homologue of POLA4
  PCNA homotrimer = complex of 3 BGIOSGA009238
  Processive complex:Okazaki fragment = complex of Processive complex, Okazaki fragment
Follows, from another pathway: Formation of Processive complex
Followed by: step 2

2. Formation of Flap intermediate
Processive complex:Okazaki fragment → Processive complex:Okazaki fragment:Flap
Location: nucleoplasm
Where:
  Processive complex:Okazaki fragment:Flap = complex of Processive complex:Okazaki fragment, Flap
Followed by: step 3

3. Binding of RPA to the Flap
RPA-C + Processive complex:Okazaki fragment:Flap → Processive complex:Okazaki fragment:Flap:RPA heterotrimer
Location: nucleoplasm
Where:
  RPA-C = complex of Ghost homologue of RPA3, BGIOSGA019037, BGIOSGA020620
  Processive complex:Okazaki fragment:Flap:RPA heterotrimer = complex of Processive complex:Okazaki fragment:Flap, RPA-C

Members (10): BGIOSGA000426, BGIOSGA002167, BGIOSGA009238, BGIOSGA011533, BGIOSGA019037, BGIOSGA020620, BGIOSGA024439, BGIOSGA029425, BGIOSGA034372, BGIOSGA036396

These steps make up the pathway: Lagging strand synthesis
Plant Reactome R-OSI-9675885

Parent pathway: DNA strand Elongation